L-threonine biosynthesis in Bimuria novae-zelandiae CBS 107.79

Class: Amino-acid biosynthesis. Proteins placed by automatic annotation (unreviewed entries).

Sub-pathway: L-threonine from L-aspartate
Step 2 of 5: aspartate-semialdehyde dehydrogenase (EC 1.2.1.11). Genes: BU23DRAFT_592858 (A0A6A5USK7)
  L-aspartate 4-semialdehyde + phosphate + NADP(+) = 4-phospho-L-aspartate + NADPH + H(+) [RHEA:24284]
Step 3 of 5: homoserine dehydrogenase (EC 1.1.1.3). Genes: BU23DRAFT_524946 (A0A6A5VM34)
  L-homoserine + NADP(+) = L-aspartate 4-semialdehyde + NADPH + H(+) [RHEA:15761]
Step 4 of 5: homoserine kinase (EC 2.7.1.39). Genes: BU23DRAFT_558091 (A0A6A5UWR1)
  L-homoserine + ATP = O-phospho-L-homoserine + ADP + H(+) [RHEA:13985]
Step 5 of 5: threonine synthase (EC 4.2.3.1). Genes: BU23DRAFT_593917 (A0A6A5UI44)
  O-phospho-L-homoserine + H2O = L-threonine + phosphate [RHEA:10840]
